Organism: Gopherus evgoodei. Proteins placed by automatic annotation (unreviewed entries).

Sub-pathway: CTP from cytidine
Step 1 of 3: uridine/cytidine kinase (EC 2.7.1.48). Genes: UCKL1 (A0A8C4VRR1), UCK1 (A0A8C4VX11), UCK2 (A0A8C4WGM2), LOC115647974 (A0A8C4XZF6)
  uridine + ATP = UMP + ADP + H(+) [RHEA:16825]
  cytidine + ATP = CMP + ADP + H(+) [RHEA:24674]
Step 1 of 3: uridine/cytidine kinase (EC 2.7.1.48). Genes: UCKL1 (A0A8C4VUZ9), LOC115647974 (A0A8C4VVN1)
  cytidine + ATP = CMP + ADP + H(+) [RHEA:24674]
  uridine + ATP = UMP + ADP + H(+) [RHEA:16825]

Pathway: CTP biosynthesis via salvage pathway (pyrimidine metabolism) in Gopherus evgoodei.
